Organism: Acididesulfobacillus acetoxydans, genome GCF_902729405.1 (Clostridia); 1 of 3 orthologous groups of one pathway present.

- LplA, Lipoate-protein ligase A (COG0095; EC 6.3.1.20): MNU25_RS10675 (WP_240985055.1, 254 aa), MNU25_RS17060 (WP_240986164.1, 268 aa)
  L-lysyl-[lipoyl-carrier protein] + (R)-lipoate + ATP = N(6)-[(R)-lipoyl]-L-lysyl-[lipoyl-carrier protein] + AMP + diphosphate + H(+)
Not found in this genome: LipA (COG0320), LipB (COG0321)

Pathway or system: Lipoate biosynthesis.
